Mureine biosynthesis in Pyruvatibacter mobilis CGMCC 1.15125

Genome GCF_012848855.1 (Alphaproteobacteria); 11 of 11 orthologous groups present.

- MurA, UDP-N-acetylglucosamine enolpyruvyl transferase (COG0766; EC 2.5.1.7): HG718_RS10950 (WP_027841136.1, 460 aa)
- MurB, UDP-N-acetylmuramate dehydrogenase (COG0812; 1.3.1.98): HG718_RS03250 (WP_160588672.1, 315 aa)
- MurC, UDP-N-acetylmuramate-alanine ligase (COG0773; EC 6.3.2.8): HG718_RS03245 (WP_280521611.1, 471 aa)
- MurD, UDP-N-acetylmuramoylalanine-D-glutamate ligase (COG0771; EC 6.3.2.9): HG718_RS03230 (WP_160588676.1, 486 aa)
- MurE, UDP-N-acetylmuramyl tripeptide synthase (COG0769; EC 6.3.2.13): HG718_RS03215 (WP_160588679.1, 488 aa)
- MurF, UDP-N-acetylmuramyl pentapeptide synthase (COG0770; EC 6.3.2.10): HG718_RS03220 (WP_160588678.1, 483 aa)
- Rfe, UDP-N-acetylmuramyl pentapeptide phosphotransferase/UDP-N-acetylglucosamine-1-phosphate transferase (COG0472; EC 2.7.8.13): HG718_RS03225 (WP_160588677.1, 362 aa), HG718_RS09360 (WP_160587315.1, 340 aa)
- MurG, UDP-N-acetylglucosamine:LPS N-acetylglucosamine transferase (COG0707; EC 2.4.1.227): HG718_RS03240 (WP_160588674.1, 369 aa)
- MurI, Glutamate racemase (COG0796; EC 5.1.1.3): HG718_RS12610 (WP_160587005.1, 269 aa)
- DdlA, D-alanine-D-alanine ligase (COG1181; EC 6.3.2.4): HG718_RS03255 (WP_160588671.1, 306 aa)
- Alr, Alanine racemase (COG0787; EC 5.1.1.1): HG718_RS08315 (WP_188658408.1, 377 aa)
